# LOC_Os01g10504 targets

Organism: Oryza sativa Japonica Group
Source: PlantRegMap
Method: promoter motif matches that lie in conserved elements or pass the FunTFBS conservation filter

Targets with a functional binding site (FunTFBS) (49):
LOC_Os01g32430, LOC_Os08g29560, LOC_Os05g48830, LOC_Os08g10480, LOC_Os02g06030, LOC_Os05g48610, LOC_Os02g42506, LOC_Os12g04450, LOC_Os04g56939, LOC_Os09g12720, LOC_Os11g43750, LOC_Os07g41170, LOC_Os01g64520, LOC_Os03g50610, LOC_Os03g32100, LOC_Os01g37800, LOC_Os01g08290, LOC_Os02g06400, LOC_Os12g06700, LOC_Os02g08050, LOC_Os04g42610, LOC_Os07g27290, LOC_Os05g39930, LOC_Os06g30690, LOC_Os08g45090,
LOC_Os03g57070, LOC_Os04g57310, LOC_Os03g63580, LOC_Os10g19914, LOC_Os04g28420, LOC_Os06g49060, LOC_Os08g01250, LOC_Os04g35430, LOC_Os03g08280, LOC_Os02g03920, LOC_Os04g01160, LOC_Os03g16230, LOC_Os02g36924, LOC_Os05g32480, LOC_Os05g28580, LOC_Os11g39540, LOC_Os04g56930, LOC_Os02g15130, LOC_Os04g13420, LOC_Os12g03110, LOC_Os06g27960, LOC_Os11g37350, LOC_Os02g45930, LOC_Os09g37560

Targets with a motif in a conserved element (201):
LOC_Os07g16224, LOC_Os09g31350, LOC_Os12g10020, LOC_Os10g40140, LOC_Os11g36090, LOC_Os11g26450, LOC_Os08g15440, LOC_Os07g04060, LOC_Os04g44160, LOC_Os02g33650, LOC_Os01g21830, LOC_Os12g40860, LOC_Os04g20360, LOC_Os04g16748, LOC_Os03g59430, LOC_Os10g40170, LOC_Os05g32510, LOC_Os01g56210, LOC_Os06g39738, LOC_Os09g36520, LOC_Os01g48020, LOC_Os07g32280, LOC_Os08g15280, LOC_Os08g35280, LOC_Os11g29690,
LOC_Os05g36330, LOC_Os08g37990, LOC_Os04g16816, LOC_Os01g21610, LOC_Os03g33060, LOC_Os08g25960, LOC_Os04g56180, LOC_Os11g19764, LOC_Os07g16270, LOC_Os03g13950, LOC_Os01g70280, LOC_Os06g24470, LOC_Os07g36390, LOC_Os04g41450, LOC_Os11g28365, LOC_Os07g25000, LOC_Os03g54970, LOC_Os01g51790, LOC_Os01g55130, LOC_Os01g54515, LOC_Os10g42430, LOC_Os07g04220, LOC_Os01g16230, LOC_Os09g21740, LOC_Os11g03700,
LOC_Os10g21398, LOC_Os07g02820, LOC_Os02g03620, LOC_Os08g16940, LOC_Os03g38580, LOC_Os02g46380, LOC_Os03g08820, LOC_Os10g21234, LOC_Os11g35720, LOC_Os07g25024, LOC_Os10g08006, LOC_Os05g19110, LOC_Os02g24596, LOC_Os03g29490, LOC_Os10g38272, LOC_Os11g32859, LOC_Os02g54590, LOC_Os04g01130, LOC_Os04g44210, LOC_Os12g34124, LOC_Os02g24000, LOC_Os08g02050, LOC_Os10g38278, LOC_Os02g58600, LOC_Os11g16780,
LOC_Os07g10710, LOC_Os08g41680, LOC_Os02g01830, LOC_Os07g01780, LOC_Os09g28530, LOC_Os05g33860, LOC_Os01g09640, LOC_Os01g03490, LOC_Os11g19770, LOC_Os09g03890, LOC_Os07g11060, LOC_Os12g23520, LOC_Os07g46039, LOC_Os11g38150, LOC_Os03g55220, LOC_Os09g24412, LOC_Os07g12490, LOC_Os09g34030, LOC_Os11g32750, LOC_Os06g33810, LOC_Os12g10360, LOC_Os04g45190, LOC_Os07g09710, LOC_Os01g34870, LOC_Os12g34128,
LOC_Os02g24612, LOC_Os09g24414, LOC_Os01g65902, LOC_Os01g66010, LOC_Os04g30710, LOC_Os06g35300, LOC_Os11g11000, LOC_Os04g26810, LOC_Os02g05090, LOC_Os10g21356, LOC_Os12g38710, LOC_Os01g18660, LOC_Os05g40410, LOC_Os04g33580, LOC_Os12g12800, LOC_Os06g29070, LOC_Os03g64340, LOC_Os04g16822, LOC_Os11g32759, LOC_Os08g15268, LOC_Os03g44970, LOC_Os10g32090, LOC_Os09g37240, LOC_Os10g03180, LOC_Os02g21700,
LOC_Os06g41490, LOC_Os07g05050, LOC_Os03g47470, LOC_Os11g31040, LOC_Os05g05820, LOC_Os02g12960, LOC_Os01g03480, LOC_Os07g26900, LOC_Os11g01250, LOC_Os02g26210, LOC_Os09g24406, LOC_Os04g01940, LOC_Os04g57290, LOC_Os09g33555, LOC_Os04g46110, LOC_Os01g24920, LOC_Os03g57240, LOC_Os07g05250, LOC_Os04g42200, LOC_Os08g15266, LOC_Os01g51290, LOC_Os03g19680, LOC_Os08g41790, LOC_Os06g44890, LOC_Os11g11850,
LOC_Os09g02650, LOC_Os08g39980, LOC_Os09g19952, LOC_Os02g41460, LOC_Os04g55080, LOC_Os04g16734, LOC_Os10g21388, LOC_Os08g39100, LOC_Os01g10600, LOC_Os04g16772, ChrSy.fgenesh.gene.29, LOC_Os01g65950, LOC_Os07g09200, LOC_Os08g23170, LOC_Os06g06050, LOC_Os10g21238, LOC_Os01g03890, LOC_Os07g41694, LOC_Os10g32080, LOC_Os09g28770, LOC_Os12g41200, LOC_Os10g21290, LOC_Os01g64020, LOC_Os06g22700, LOC_Os03g29440,
LOC_Os08g43030, LOC_Os06g09320, LOC_Os10g21194, LOC_Os04g42210, LOC_Os01g64990, LOC_Os08g07010, LOC_Os04g16818, LOC_Os06g09790, LOC_Os08g06760, LOC_Os11g04935, LOC_Os11g17270, LOC_Os07g48480, LOC_Os02g14900, LOC_Os12g34054, LOC_Os07g33670, LOC_Os01g19694, LOC_Os06g46434, LOC_Os07g45420, LOC_Os05g43540, LOC_Os07g25018, LOC_Os07g01770, LOC_Os02g33944, LOC_Os12g34056, LOC_Os03g40170, LOC_Os11g11880,
LOC_Os06g26270

Family: MIKC_MADS
